D-alanine biosynthesis in Oceanobacillus arenosus

Class: Amino-acid biosynthesis. Proteins placed by automatic annotation (unreviewed entries).

Sub-pathway: D-alanine from L-alanine
Step 1 of 1: alanine racemase (EC 5.1.1.1). Genes: alr (CWR48_18545, A0A3D8PI10)
  L-alanine = D-alanine [RHEA:20249]
